# Protein export - Lactobacillus kullabergensis
KEGG pathway lkl03060
Organism: Lactobacillus kullabergensis (Prokaryotes > Bacteria > Bacilli > Lactobacillus)
Projected from a reference pathway through KEGG orthologs, so not all of it need apply to this organism.
Only part of this genome's gene assignments is listed here.
Class: Genetic Information Processing > Folding, sorting and degradation

## Genes
* ffs (DKL58_06630): signal recognition particle 4.5S RNA [K01983]
* DKL58_03235: preprotein translocase subunit SecA [K03070; EC 7.4.2.8]
* lepB (DKL58_04815): signal peptidase I [K03100; EC 3.4.21.89]
* lepB (DKL58_08515): signal peptidase I [K03100; EC 3.4.21.89]
* DKL58_04685: signal peptidase II [K03101; EC 3.4.23.36]
* DKL58_05655: signal recognition particle protein [K03106; EC 3.6.5.4]
* DKL58_05675: signal recognition particle-docking protein FtsY [K03110]
* yajC (DKL58_06480): preprotein translocase subunit YajC [K03210]
